Organism: Corallococcus interemptor. Proteins placed by automatic annotation (unreviewed entries).

Sub-pathway: sn-glycerol 3-phosphate from glycerol
Step 1 of 1: glycerol kinase (EC 2.7.1.30). Genes: glpK (D7X96_31895, A0A3A8Q964)
  glycerol + ATP = sn-glycerol 3-phosphate + ADP + H(+) [RHEA:21644]

Pathway: glycerol degradation via glycerol kinase pathway (polyol metabolism) in Corallococcus interemptor.
